A KEGG organism pathway
Organism: Candidatus Pantoea soli (Prokaryotes > Bacteria > Enterobacteria > Pantoea)
Projected from a reference pathway through KEGG orthologs, so not all of it need apply to this organism.

Reaction sequence 1
1. Acetyl-CoA <=> Acetyl phosphate. Acetyl-CoA + Orthophosphate <=> CoA + Acetyl phosphate (R00230, EC 2.3.1.8). Catalysed by phosphate acetyltransferase: D8B20_11745.
2. Acetyl phosphate <=> Acetate. ATP + Acetate <=> ADP + Acetyl phosphate (R00315, EC 2.7.2.1). Catalysed by acetate kinase: D8B20_11740.

Reaction sequence 2 (genes listed for only part of it)
1. Acetyl-CoA => Pyruvate. Reaction R01196 or R10866. No gene is listed for this step.
2. Pyruvate => Phosphoenolpyruvate. ATP + Pyruvate + H2O <=> AMP + Phosphoenolpyruvate + Orthophosphate (R00199, EC 2.7.9.2). Catalysed by pyruvate, water dikinase: D8B20_07660.
3. Phosphoenolpyruvate => Oxaloacetate. Orthophosphate + Oxaloacetate <=> H2O + Phosphoenolpyruvate + CO2 (R00345, EC 4.1.1.31). Catalysed by phosphoenolpyruvate carboxylase: D8B20_16750.
4. Oxaloacetate => (S)-Malate. (S)-Malate + NAD+ <=> Oxaloacetate + NADH + H+ (R00342, EC 1.1.1.37). Catalysed by malate dehydrogenase: D8B20_15425.
5. (S)-Malate <=> Fumarate. (S)-Malate <=> Fumarate + H2O (R01082, EC 4.2.1.2). Catalysed by fumarate hydratase, class I: D8B20_07260; fumarate hydratase, class II: fumC (D8B20_08045).
6. Fumarate <=> Succinate. Quinone + Succinate <=> Hydroquinone + Fumarate (R02164, EC 1.3.5.1). Catalysed by succinate dehydrogenase flavoprotein subunit: D8B20_05335; succinate dehydrogenase iron-sulfur subunit: D8B20_05340; succinate dehydrogenase cytochrome b subunit: D8B20_05325; succinate dehydrogenase membrane anchor subunit: D8B20_05330. Alternatively: Succinate + NAD+ <=> Fumarate + NADH + H+ (R00402, EC 1.3.1.6). Catalysed by fumarate reductase (NADH): D8B20_07270.
7. Succinate => Succinyl-CoA. ATP + Succinate + CoA <=> ADP + Orthophosphate + Succinyl-CoA (R00405, EC 6.2.1.5). Catalysed by succinyl-CoA synthetase alpha subunit: sucD (D8B20_05360); succinyl-CoA synthetase beta subunit: D8B20_05355.
8. Succinyl-CoA => 2-Oxoglutarate. Reaction R01197. No gene is listed for this step.
9. 2-Oxoglutarate => Isocitrate. Isocitrate + NADP+ <=> 2-Oxoglutarate + CO2 + NADPH + H+ (R00267, EC 1.1.1.42). Catalysed by isocitrate dehydrogenase: D8B20_07130.
10. Isocitrate => cis-Aconitate. Isocitrate <=> cis-Aconitate + H2O (R01900, EC 4.2.1.3). Catalysed by aconitate hydratase: acnA (D8B20_09125); aconitate hydratase 2 / 2-methylisocitrate dehydratase: acnB (D8B20_03435).
11. cis-Aconitate => Citrate. Citrate <=> cis-Aconitate + H2O (R01325, EC 4.2.1.3). Catalysed by aconitate hydratase: acnA; aconitate hydratase 2 / 2-methylisocitrate dehydratase: acnB.
12. Citrate => (3S)-Citryl-CoA. Reaction R01322. No gene is listed for this step.
13. (3S)-Citryl-CoA => Oxaloacetate + Acetyl-CoA. Reaction R00354. No gene is listed for this step.

Further reactions
* Acetyl-CoA => Malonyl-CoA. ATP + Acetyl-CoA + HCO3- <=> ADP + Orthophosphate + Malonyl-CoA (R00742, EC 6.4.1.2). Catalysed by acetyl-CoA carboxylase, biotin carboxylase subunit: accC (D8B20_15540); acetyl-CoA carboxylase carboxyl transferase subunit alpha: accA (D8B20_03725); acetyl-CoA carboxylase carboxyl transferase subunit beta: accD (D8B20_11855); acetyl-CoA carboxylase biotin carboxyl carrier protein: D8B20_15535.
* 10-Formyltetrahydrofolate => 5,10-Methenyltetrahydrofolate. 5,10-Methenyltetrahydrofolate + H2O <=> 10-Formyltetrahydrofolate + H+ (R01655, EC 3.5.4.9). Catalysed by methylenetetrahydrofolate dehydrogenase (NADP+) / methenyltetrahydrofolate cyclohydrolase: folD (D8B20_04915).
* 5,10-Methenyltetrahydrofolate => 5,10-Methylenetetrahydrofolate. 5,10-Methylenetetrahydrofolate + NADP+ <=> 5,10-Methenyltetrahydrofolate + NADPH (R01220, EC 1.5.1.5). Catalysed by methylenetetrahydrofolate dehydrogenase (NADP+) / methenyltetrahydrofolate cyclohydrolase: folD.
* 5,10-Methylenetetrahydrofolate => 5-Methyltetrahydrofolate. 5-Methyltetrahydrofolate + NAD+ <=> 5,10-Methylenetetrahydrofolate + NADH + H+ (R07168, EC 1.5.1.54). Catalysed by methylenetetrahydrofolate reductase (NADH): D8B20_16760.
* Acetate => Acetyl-CoA. ATP + Acetate + CoA <=> AMP + Diphosphate + Acetyl-CoA (R00235, EC 6.2.1.1). Catalysed by acetyl-CoA synthetase: acs (D8B20_01595).

The pathway described above: Carbon fixation pathways in prokaryotes - Candidatus Pantoea soli
KEGG pathway pdis00720
Class: Metabolism > Energy metabolism

Modules complete in this genome
* Phosphate acetyltransferase-acetate kinase pathway, acetyl-CoA => acetate (M00579)
